# il2rga
Organism: Danio rerio

Ligands in cell-cell communication lists:
- il13: listed by ConnectomeDB2025; inferred from the human pair; PMID 8920992
- il15: listed by ConnectomeDB2025; inferred from the human pair; PMID 8568232
- il21: listed by ConnectomeDB2025; inferred from the human pair; PMID 11418623
- il4: listed by ConnectomeDB2025; inferred from the human pair; PMID 8266078